One subsystem of EMBL GEMs Verminephrobacter aporrectodeae subsp tuberculatae At4, a genome-scale metabolic model of Verminephrobacter aporrectodeae subsp tuberculatae At4: 29 reactions and 19 genes.
The model file names no subsystems; reactions are grouped by the subsystem or pathway that their identifiers have in BiGG, VMH, KEGG or MetaCyc, so a group may be only a fragment of its pathway.

1. D-alanine-D-alanine dipeptidase, EC 3.4.13.22
   D-Alanyl-D-alanine + H2O => 2 D-Alanine  (cytosol)
   Genes: WP_010102695.1

2. Murein D,D-endopeptidase (murein5px4p) (periplasm)
   H2O + Two disacharide linked murein units, pentapeptide crosslinked tetrapeptide (A2pm->D-ala) (middle of chain) => Two linked disacharide pentapeptide and tetrapeptide murein units (uncrosslinked, middle of chain)  (periplasm)
   Genes: WP_010100750.1

3. Murein D,D-endopeptidase (murein4px4px4p) (periplasm)
   H2O + Three disacharide linked murein units (tetrapeptide crosslinked tetrapeptide (A2pm->D-ala) & tetrapeptide corsslinked tetrapeptide (A2pm->D-ala)) (middle of chain) => Three disacharide linked murein units (tetrapeptide crosslinked tetrapeptide (A2pm->D-ala), one uncrosslinked tetrapaptide) (middle of chain)  (periplasm)
   Genes: WP_010100750.1

4. Murein lytic transglycosylase (murein4px4p4p) (periplasm)
   Three disacharide linked murein units (tetrapeptide crosslinked tetrapeptide (A2pm->D-ala), one uncrosslinked tetrapaptide) (middle of chain) => N-Acetyl-D-glucosamine(anhydrous)N-Acetylmuramyl-tetrapeptide + Two disacharide linked murein units, tetrapeptide corsslinked tetrapeptide (A2pm->D-ala) (middle of chain)  (periplasm)
   Genes: WP_010100557.1 or WP_010108295.1 or WP_029554223.1 or WP_081479670.1

5. N-Acetyl-D-glucosamine(anhydrous)N-Acetylmuramyl-tetrapeptide amidase (periplasm)
   N-Acetyl-D-glucosamine(anhydrous)N-Acetylmuramyl-tetrapeptide + H2O => L-alanine-D-glutamate-meso-2,6-diaminoheptanedioate-D-alanine + N-Acetyl-D-glucosamine(anhydrous)N-Acetylmuramic acid  (periplasm)
   Genes: WP_010100028.1

6. GlcNAc-anhMurNAc transport in via proton symport (periplasm)
   N-Acetyl-D-glucosamine(anhydrous)N-Acetylmuramic acid [periplasm] + H+ [periplasm] => N-Acetyl-D-glucosamine(anhydrous)N-Acetylmuramic acid [cytosol] + H+ [cytosol]
   Genes: WP_010109522.1

7. N-Acetyl-D-glucosamine(anhydrous)N-Acetylmuramyl beta -1,4-N-acetylglucosaminidase
   N-Acetyl-D-glucosamine(anhydrous)N-Acetylmuramic acid + H2O => N-Acetyl-D-glucosamine + 1,6-anhydrous-N-Acetylmuramate  (cytosol)
   Genes: WP_010101423.1

8. N-acetylglucosamine kinase, EC 2.7.1.59
   N-Acetyl-D-glucosamine + ATP => N-Acetyl-D-glucosamine 6-phosphate + ADP + H+  (cytosol)
   Genes: WP_010102986.1

9. 1,6-anhydrous-N-Acetylmuramate kinase
   1,6-anhydrous-N-Acetylmuramate + ATP + H2O => N-acetylmuramate 6-phosphate + ADP + H+  (cytosol)
   Genes: WP_029554381.1

10. GlcNAc-anhMurNAc tetrapeptide transport in via proton symport (periplasm)
   N-Acetyl-D-glucosamine(anhydrous)N-Acetylmuramyl-tetrapeptide [periplasm] + H+ [periplasm] => N-Acetyl-D-glucosamine(anhydrous)N-Acetylmuramyl-tetrapeptide [cytosol] + H+ [cytosol]
   Genes: WP_010109522.1

11. N-Acetyl-D-glucosamine(anhydrous)N-Acetylmuramyl-tetrapeptide amidase
   N-Acetyl-D-glucosamine(anhydrous)N-Acetylmuramyl-tetrapeptide + H2O => L-alanine-D-glutamate-meso-2,6-diaminoheptanedioate-D-alanine + N-Acetyl-D-glucosamine(anhydrous)N-Acetylmuramic acid  (cytosol)
   Genes: WP_029554608.1

12. Tetrapeptide L,D-carboxypeptidase
   L-alanine-D-glutamate-meso-2,6-diaminoheptanedioate-D-alanine + H2O => L-alanine-D-glutamate-meso-2,6-diaminoheptanedioate + D-Alanine  (cytosol)
   Genes: WP_010102141.1

13. L-alanyl-gamma-D-glutamyl-meso-diaminopimelate hydrolase
   L-alanine-D-glutamate-meso-2,6-diaminoheptanedioate + H2O => Meso-2,6-Diaminoheptanedioate + L-alanine-D-glutamate  (cytosol)
   Genes: WP_010107954.1

14. L-alanyl-gamma-glutamate epimerase, EC 5.1.1.20
   L-alanine-D-glutamate <=> L-alanine-L-glutamate  (cytosol)

15. L-alanyl-gamma-L-glutamate peptidase, EC 3.4.13.18
   L-alanine-L-glutamate + H2O => L-Alanine + L-Glutamate  (cytosol)

16. N-Acetyl-D-glucosamine(anhydrous)N-Acetylmuramyl-tetrapeptide L,D-carboxypeptidase
   N-Acetyl-D-glucosamine(anhydrous)N-Acetylmuramyl-tetrapeptide + H2O => D-Alanine + N-Acetyl-D-glucosamine(anhydrous)N-Acetylmuramyl-tripeptide  (cytosol)
   Genes: WP_010102141.1

17. N-Acetyl-D-glucosamine(anhydrous)N-Acetylmuramyl-tripeptide amidase
   N-Acetyl-D-glucosamine(anhydrous)N-Acetylmuramyl-tripeptide + H2O => L-alanine-D-glutamate-meso-2,6-diaminoheptanedioate + N-Acetyl-D-glucosamine(anhydrous)N-Acetylmuramic acid  (cytosol)
   Genes: WP_029554608.1

18. N-Acetyl-D-glucosamine(anhydrous)N-Acetylmuramyl-tripeptide beta -1,4-N-acetylglucosaminidase
   N-Acetyl-D-glucosamine(anhydrous)N-Acetylmuramyl-tripeptide + H2O => N-Acetyl-D-glucosamine + 1,6-anhydrous-N-Acetylmuramyl-tripeptide  (cytosol)
   Genes: WP_010101423.1

19. Anhydrous-N-Acetylmuramyl-tripeptide amidase
   1,6-anhydrous-N-Acetylmuramyl-tripeptide + H2O => L-alanine-D-glutamate-meso-2,6-diaminoheptanedioate + 1,6-anhydrous-N-Acetylmuramate  (cytosol)
   Genes: WP_029554608.1

20. N-Acetyl-D-glucosamine(anhydrous)N-Acetylmuramyl-tetrapeptide beta -1,4-N-acetylglucosaminidase
   N-Acetyl-D-glucosamine(anhydrous)N-Acetylmuramyl-tetrapeptide + H2O => N-Acetyl-D-glucosamine + 1,6-anhydrous-N-Acetylmuramyl-tetrapeptide  (cytosol)
   Genes: WP_010101423.1

21. Anhydrous-N-Acetylmuramyl-tetrapeptide amidase
   1,6-anhydrous-N-Acetylmuramyl-tetrapeptide + H2O => L-alanine-D-glutamate-meso-2,6-diaminoheptanedioate-D-alanine + 1,6-anhydrous-N-Acetylmuramate  (cytosol)
   Genes: WP_029554608.1

22. Anhydrous-N-Acetylmuramyl-tetrapeptide L,D-carboxypeptidase
   1,6-anhydrous-N-Acetylmuramyl-tetrapeptide + H2O => D-Alanine + 1,6-anhydrous-N-Acetylmuramyl-tripeptide  (cytosol)
   Genes: WP_010102141.1

23. Murein D,D-endopeptidase (murein4px4p) (periplasm)
   H2O + Two disacharide linked murein units, tetrapeptide corsslinked tetrapeptide (A2pm->D-ala) (middle of chain) => Two linked disacharide tetrapeptide murein units (uncrosslinked, middle of chain)  (periplasm)
   Genes: WP_010100750.1

24. Murein lytic transglycosylase (murein4p4p) (periplasm)
   Two linked disacharide tetrapeptide murein units (uncrosslinked, middle of chain) => 2 N-Acetyl-D-glucosamine(anhydrous)N-Acetylmuramyl-tetrapeptide  (periplasm)
   Genes: WP_010100557.1 or WP_010108295.1 or WP_029554223.1 or WP_081479670.1

25. Murein L,D-endopeptidase (murein5px3p) (periplasm)
   H2O + Two disacharide linked murein units, pentapeptide corsslinked tripeptide (A2pm->A2pm) (middle of chain) => Two linked disacharide pentapeptide and tripeptide murein units (uncrosslinked, middle of chain)  (periplasm)
   Genes: WP_010100141.1 or WP_010101621.1 or WP_010110219.1 or WP_050809556.1 or WP_086010022.1

26. Murein lytic transglycosylase (murein4p3p) (periplasm)
   Two linked disacharide tetrapeptide and tripeptide murein units (uncrosslinked, middle of chain) => N-Acetyl-D-glucosamine(anhydrous)N-Acetylmuramyl-tripeptide + N-Acetyl-D-glucosamine(anhydrous)N-Acetylmuramyl-tetrapeptide  (periplasm)
   Genes: WP_010100557.1 or WP_010108295.1 or WP_029554223.1 or WP_081479670.1

27. N-Acetyl-D-glucosamine(anhydrous)N-Acetylmuramyl-tripeptide amidase (periplasm)
   N-Acetyl-D-glucosamine(anhydrous)N-Acetylmuramyl-tripeptide + H2O => L-alanine-D-glutamate-meso-2,6-diaminoheptanedioate + N-Acetyl-D-glucosamine(anhydrous)N-Acetylmuramic acid  (periplasm)
   Genes: WP_010100028.1

28. GlcNAc-anhMurNAc tripeptide transport in via proton symport (periplasm)
   N-Acetyl-D-glucosamine(anhydrous)N-Acetylmuramyl-tripeptide [periplasm] + H+ [periplasm] => N-Acetyl-D-glucosamine(anhydrous)N-Acetylmuramyl-tripeptide [cytosol] + H+ [cytosol]
   Genes: WP_010109522.1

29. Murein lytic transglycosylase (murein3p3p) (periplasm)
   Two linked disacharide tripeptide murein units (uncrosslinked, middle of chain) => 2 N-Acetyl-D-glucosamine(anhydrous)N-Acetylmuramyl-tripeptide  (periplasm)
   Genes: WP_010100557.1 or WP_010108295.1 or WP_029554223.1 or WP_081479670.1

Subsystem: Murein Recycling